Calvin cycle in Paramesorhizobium deserti

Class: Carbohydrate biosynthesis. Proteins placed by automatic annotation (unreviewed entries).

Member: fructose-bisphosphate aldolase (EC 4.1.2.13). Genes: ATN84_17560 (A0A135HRE2), ATN84_09290 (A0A135HWH2)
  beta-D-fructose 1,6-bisphosphate = D-glyceraldehyde 3-phosphate + dihydroxyacetone phosphate [RHEA:14729]
